# beta-Alanine metabolism - Candidatus Sodalis pierantonii
KEGG pathway pes00410
Organism: Candidatus Sodalis pierantonii (Prokaryotes > Bacteria > Enterobacteria > Sodalis)
Derived from the reference map by orthology, which does not show that the pathway is active here.
Class: Metabolism > Metabolism of other amino acids

Reactions:
* beta-Alanine => Pantothenate. ATP + (R)-Pantoate + beta-Alanine <=> AMP + Diphosphate + Pantothenate (R02473, EC 6.3.2.1). Catalysed by pantoate--beta-alanine ligase: panC (SOPEG_0947).
* L-Aspartate => beta-Alanine. L-Aspartate <=> beta-Alanine + CO2 (R00489, EC 4.1.1.11). Catalysed by aspartate 1-decarboxylase: panD (SOPEG_0946).
